Organism: Sinocyclocheilus rhinocerous. Proteins placed by automatic annotation (unreviewed entries).

Member: prostaglandin-E synthase (EC 5.3.99.3). Genes: LOC107724867 (A0A673FVI6), ptgesl (A0A673GLA2)
  prostaglandin H2 = prostaglandin E2 [RHEA:12893]
  prostaglandin H2 = (12S)-hydroxy-(5Z,8E,10E)-heptadecatrienoate + malonaldehyde [RHEA:48644]
Member. Genes: LOC107718138 (A0A673HZN6), LOC107732418 (A0A673ID12)
  (9Z,12Z)-octadecadienoate + AH2 + O2 = (9R)-hydroxy-(10E,12Z)-octadecadienoate + A + H2O [RHEA:75447]
  (9Z,12Z)-octadecadienoate + AH2 + O2 = (13S)-hydroxy-(9Z,11E)-octadecadienoate + A + H2O [RHEA:75451]
  (9Z,12Z)-octadecadienoate + AH2 + O2 = (13R)-hydroxy-(9Z,11E)-octadecadienoate + A + H2O [RHEA:75455]
  (9Z,12Z)-octadecadienoate + AH2 + O2 = (9S)-hydroxy-(10E,12Z)-octadecadienoate + A + H2O [RHEA:75459]
Member. Genes: LOC107722606 (A0A673GUP4), LOC107718138 (A0A673HZJ1), LOC107732418 (A0A673I8V9), LOC107726413 (A0A673K150), LOC107720239 (A0A673LE85)
  (9Z,12Z)-octadecadienoate + AH2 + O2 = (9R)-hydroxy-(10E,12Z)-octadecadienoate + A + H2O [RHEA:75447]
  (9Z,12Z)-octadecadienoate + AH2 + O2 = (9S)-hydroxy-(10E,12Z)-octadecadienoate + A + H2O [RHEA:75459]
  (9Z,12Z)-octadecadienoate + AH2 + O2 = (13S)-hydroxy-(9Z,11E)-octadecadienoate + A + H2O [RHEA:75451]
  (9Z,12Z)-octadecadienoate + AH2 + O2 = (13R)-hydroxy-(9Z,11E)-octadecadienoate + A + H2O [RHEA:75455]
Member. Genes: LOC107722606 (A0A673GUQ5), LOC107718138 (A0A673I3Z5), LOC107732418 (A0A673IE22), LOC107726413 (A0A673K720), LOC107720239 (A0A673LGM2)
  (9Z,12Z)-octadecadienoate + AH2 + O2 = (13S)-hydroxy-(9Z,11E)-octadecadienoate + A + H2O [RHEA:75451]
  (9Z,12Z)-octadecadienoate + AH2 + O2 = (13R)-hydroxy-(9Z,11E)-octadecadienoate + A + H2O [RHEA:75455]
  (9Z,12Z)-octadecadienoate + AH2 + O2 = (9R)-hydroxy-(10E,12Z)-octadecadienoate + A + H2O [RHEA:75447]
  (9Z,12Z)-octadecadienoate + AH2 + O2 = (9S)-hydroxy-(10E,12Z)-octadecadienoate + A + H2O [RHEA:75459]
Member. Genes: LOC107722606 (A0A673GUG0), LOC107732418 (A0A673IEG9), LOC107726413 (A0A673K3J0), LOC107720239 (A0A673LED2), ENSSRHG00000043045.1 (A0A673M9U9)
  (9Z,12Z)-octadecadienoate + AH2 + O2 = (13S)-hydroxy-(9Z,11E)-octadecadienoate + A + H2O [RHEA:75451]
  (9Z,12Z)-octadecadienoate + AH2 + O2 = (13R)-hydroxy-(9Z,11E)-octadecadienoate + A + H2O [RHEA:75455]
  (9Z,12Z)-octadecadienoate + AH2 + O2 = (9S)-hydroxy-(10E,12Z)-octadecadienoate + A + H2O [RHEA:75459]
  (9Z,12Z)-octadecadienoate + AH2 + O2 = (9R)-hydroxy-(10E,12Z)-octadecadienoate + A + H2O [RHEA:75447]
Member. Genes: LOC107722606 (A0A673GUJ2), LOC107718138 (A0A673HZI5), LOC107732418 (A0A673IHX1), LOC107726413 (A0A673K123), LOC107720239 (A0A673LN56), ENSSRHG00000043045.1 (A0A673M5K2)
  (9Z,12Z)-octadecadienoate + AH2 + O2 = (9S)-hydroxy-(10E,12Z)-octadecadienoate + A + H2O [RHEA:75459]
  (9Z,12Z)-octadecadienoate + AH2 + O2 = (9R)-hydroxy-(10E,12Z)-octadecadienoate + A + H2O [RHEA:75447]
  (9Z,12Z)-octadecadienoate + AH2 + O2 = (13S)-hydroxy-(9Z,11E)-octadecadienoate + A + H2O [RHEA:75451]
  (9Z,12Z)-octadecadienoate + AH2 + O2 = (13R)-hydroxy-(9Z,11E)-octadecadienoate + A + H2O [RHEA:75455]
Member. Genes: LOC107726413 (A0A673K6T0), LOC107720239 (A0A673LGH5)
  (9Z,12Z)-octadecadienoate + AH2 + O2 = (9S)-hydroxy-(10E,12Z)-octadecadienoate + A + H2O [RHEA:75459]
  (9Z,12Z)-octadecadienoate + AH2 + O2 = (13S)-hydroxy-(9Z,11E)-octadecadienoate + A + H2O [RHEA:75451]
  (9Z,12Z)-octadecadienoate + AH2 + O2 = (13R)-hydroxy-(9Z,11E)-octadecadienoate + A + H2O [RHEA:75455]
  (9Z,12Z)-octadecadienoate + AH2 + O2 = (9R)-hydroxy-(10E,12Z)-octadecadienoate + A + H2O [RHEA:75447]

Pathway: prostaglandin biosynthesis (lipid metabolism) in Sinocyclocheilus rhinocerous.
